MapMan bin: Cellular respiration > oxidative phosphorylation > cytochrome c reductase complex > component QCR7
Species: Punica granatum
Database: MapMan bin assignment (PLAZA 5.0)
Identifier: 2.4.3.6
Parent bin: Cellular respiration > oxidative phosphorylation > cytochrome c reductase complex

Genes assigned to this bin (2):
- PGR044G1161
- PGR044G1771
